Lipopolysaccharide biosynthesis - Microvirga ossetica
KEGG pathway moc00540
Organism: Microvirga ossetica (Prokaryotes > Bacteria > Alphaproteobacteria > Microvirga)
The steps and any description are KEGG's general ones. This genome's genes are matched to them by orthology.
Class: Metabolism > Glycan biosynthesis and metabolism

Lipopolysaccharide (LPS) is the major component of the outer membrane of Gram-negative bacteria consisting of three domains: a hydrophobic anchor called lipid A, a non-repeating core oligosaccharide (OS) and a repetitive glycan polymer called O-antigen or O-polysaccharide (O-PS). The enzymes for the biosynthesis of lipid A are well conserved among Gram-negative bacterial species. The core OS connecting lipid A with O-antigen is divided into inner and outer parts. Five core types, K-12 and R1-R4, are identified in Escherichia coli, with the common inner part composed of Kdo (ketodeoxyoctulosonic acid) and Hep (heptose) residues and the outer part made of various sugar residues. O-antigen is the most variable part used for serotyping of pathogenic Escherichia coli, where about 170 types are known. All three domains are involved in toxicity, pathogenicity, antimicrobial resistance and other activities.

KDO2-lipid A biosynthesis, Raetz pathway, LpxL-LpxM type (module M00060, partly present)
(1) UDP-N-acetyl-alpha-D-glucosamine => UDP-3-O-(3-hydroxytetradecanoyl)-N-acetylglucosamine. (3R)-3-Hydroxytetradecanoyl-[acyl-carrier protein] + UDP-N-acetyl-alpha-D-glucosamine <=> Acyl-carrier protein + UDP-3-O-(3-hydroxytetradecanoyl)-N-acetylglucosamine (R04567, EC 2.3.1.129). Catalysed by UDP-N-acetylglucosamine acyltransferase: BB934_27205.
(2) UDP-3-O-(3-hydroxytetradecanoyl)-N-acetylglucosamine => UDP-3-O-(3-hydroxytetradecanoyl)-D-glucosamine. UDP-3-O-(3-hydroxytetradecanoyl)-N-acetylglucosamine + H2O <=> UDP-3-O-(3-hydroxytetradecanoyl)-D-glucosamine + Acetate (R04587, EC 3.5.1.108). Catalysed by UDP-3-O-[3-hydroxymyristoyl] N-acetylglucosamine deacetylase: BB934_19105.
(3) UDP-3-O-(3-hydroxytetradecanoyl)-D-glucosamine => UDP-2,3-bis(3-hydroxytetradecanoyl)glucosamine. UDP-3-O-(3-hydroxytetradecanoyl)-D-glucosamine + (3R)-3-Hydroxytetradecanoyl-[acyl-carrier protein] <=> UDP-2,3-bis(3-hydroxytetradecanoyl)glucosamine + Acyl-carrier protein (R04550, EC 2.3.1.191). Catalysed by UDP-3-O-[3-hydroxymyristoyl] glucosamine N-acyltransferase: BB934_27195.
(4) UDP-2,3-bis(3-hydroxytetradecanoyl)glucosamine => Lipid X. UDP-2,3-bis(3-hydroxytetradecanoyl)glucosamine + H2O <=> UMP + Lipid X (R04549, EC 3.6.1.54). Catalysed by UDP-2,3-diacylglucosamine hydrolase: BB934_27210.
(5) UDP-2,3-bis(3-hydroxytetradecanoyl)glucosamine + Lipid X => Lipid A disaccharide. UDP-2,3-bis(3-hydroxytetradecanoyl)glucosamine + Lipid X <=> UDP + Lipid A disaccharide (R04606, EC 2.4.1.182). Catalysed by lipid-A-disaccharide synthase: BB934_27215.
(6) Lipid A disaccharide => 2,3,2'3'-Tetrakis(3-hydroxytetradecanoyl)-D-glucosaminyl-1,6-beta-D-glucosamine 1,4'-bisphosphate. ATP + Lipid A disaccharide <=> ADP + 2,3,2'3'-Tetrakis(3-hydroxytetradecanoyl)-D-glucosaminyl-1,6-beta-D-glucosamine 1,4'-bisphosphate (R04657, EC 2.7.1.130). Catalysed by tetraacyldisaccharide 4'-kinase: BB934_06610.
(7) 2,3,2'3'-Tetrakis(3-hydroxytetradecanoyl)-D-glucosaminyl-1,6-beta-D-glucosamine 1,4'-bisphosphate => 3-Deoxy-D-manno-octulosonyl-lipid IV(A). 2,3,2'3'-Tetrakis(3-hydroxytetradecanoyl)-D-glucosaminyl-1,6-beta-D-glucosamine 1,4'-bisphosphate + CMP-3-deoxy-D-manno-octulosonate <=> 3-Deoxy-D-manno-octulosonyl-lipid IV(A) + CMP (R04658, EC 2.4.99.12). Catalysed by 3-deoxy-D-manno-octulosonic-acid transferase: BB934_06605.
(8) 3-Deoxy-D-manno-octulosonyl-lipid IV(A) => KDO2-lipid IVA. 3-Deoxy-D-manno-octulosonyl-lipid IV(A) + CMP-3-deoxy-D-manno-octulosonate <=> KDO2-lipid IVA + CMP (R05074, EC 2.4.99.13). Catalysed by 3-deoxy-D-manno-octulosonic-acid transferase: BB934_06605.
(9) KDO2-lipid IVA => Lauroyl-KDO2-lipid IV(A). Dodecanoyl-[acyl-carrier protein] + KDO2-lipid IVA <=> Lauroyl-KDO2-lipid IV(A) + Acyl-carrier protein (R05146, EC 2.3.1.241). Catalysed by Kdo2-lipid IVA lauroyltransferase/acyltransferase: BB934_13345.
(10) Lauroyl-KDO2-lipid IV(A) => KDO2-lipid A. Reaction R05075. No gene is listed for this step.

Further reactions
* Lipid IVB => Deacyl-lipid IVB. Lipid IVB + H2O <=> Deacyl-lipid IVB + (R)-3-Hydroxymyristic acid (R12198, EC 3.1.1.-). Catalysed by lipid A 3-O-deacylase: BB934_09465.
* 2,3,2'3'-Tetrakis(3-hydroxytetradecanoyl)-D-glucosaminyl-1,6-beta-D-glucosamine 1,4'-bisphosphate => Deacyl-lipid IVA. 2,3,2'3'-Tetrakis(3-hydroxytetradecanoyl)-D-glucosaminyl-1,6-beta-D-glucosamine 1,4'-bisphosphate + H2O <=> Deacyl-lipid IVA + (R)-3-Hydroxymyristic acid (R12199, EC 3.1.1.-). Catalysed by lipid A 3-O-deacylase: BB934_09465.
* D-Arabinose 5-phosphate => 3-Deoxy-D-manno-octulosonate 8-phosphate. 3-Deoxy-D-manno-octulosonate 8-phosphate + Orthophosphate <=> Phosphoenolpyruvate + D-Arabinose 5-phosphate + H2O (R03254, EC 2.5.1.55). Catalysed by 2-dehydro-3-deoxyphosphooctonate aldolase (KDO 8-P synthase): BB934_27310.
* 3-Deoxy-D-manno-octulosonate => CMP-3-deoxy-D-manno-octulosonate. CTP + 3-Deoxy-D-manno-octulosonate <=> Diphosphate + CMP-3-deoxy-D-manno-octulosonate (R03351, EC 2.7.7.38). Catalysed by 3-deoxy-manno-octulosonate cytidylyltransferase (CMP-KDO synthetase): BB934_17505.
* Octadecanoyl-[acyl-carrier protein] + H. pylori KDO2-lipid IVA <=> Stearoyl-KDO2-lipid IVA + Acyl-carrier protein (R12193, EC 2.3.1.-). Catalysed by Kdo2-lipid IVA lauroyltransferase/acyltransferase: BB934_13345.
* D-Arabinose 5-phosphate <=> D-Ribulose 5-phosphate (R01530, EC 5.3.1.13). Catalysed by arabinose-5-phosphate isomerase: BB934_09105.
* 3-Deoxy-D-manno-octulosonyl-lipid IV(A) + CMP-3-deoxy-D-manno-octulosonate <=> Di[3-deoxy-D-manno-octulosonyl]-lipid IV(A) + CMP (R06285, EC 2.4.99.13). Catalysed by 3-deoxy-D-manno-octulosonic-acid transferase: BB934_06605.
